A KEGG organism pathway
Organism: Devosia rhizoryzae (Prokaryotes > Bacteria > Alphaproteobacteria > Devosia)
Derived from the reference map by orthology, which does not show that the pathway is active here.

[Reaction sequence 1]
1) Phosphoenolpyruvate + D-Erythrose 4-phosphate => 2-Dehydro-3-deoxy-D-arabino-heptonate 7-phosphate. Phosphoenolpyruvate + D-Erythrose 4-phosphate + H2O <=> 2-Dehydro-3-deoxy-D-arabino-heptonate 7-phosphate + Orthophosphate (R01826, EC 2.5.1.54). Catalysed by 3-deoxy-7-phosphoheptulonate synthase: JI748_02445, JI748_08775.
2) 2-Dehydro-3-deoxy-D-arabino-heptonate 7-phosphate => 3-Dehydroquinate. 2-Dehydro-3-deoxy-D-arabino-heptonate 7-phosphate <=> 3-Dehydroquinate + Orthophosphate (R03083, EC 4.2.3.4). Catalysed by 3-dehydroquinate synthase: JI748_17095.
3) 3-Dehydroquinate <=> 3-Dehydroshikimate. 3-Dehydroquinate <=> 3-Dehydroshikimate + H2O (R03084, EC 4.2.1.10). Catalysed by 3-dehydroquinate dehydratase II: JI748_03170, aroQ (JI748_05915).
4) 3-Dehydroshikimate <=> Shikimate. Shikimate + NADP+ <=> 3-Dehydroshikimate + NADPH + H+ (R02413, EC 1.1.1.25). Catalysed by shikimate dehydrogenase: JI748_15445.
5) Shikimate => Shikimate 3-phosphate. ATP + Shikimate <=> ADP + Shikimate 3-phosphate (R02412, EC 2.7.1.71). Catalysed by shikimate kinase: JI748_17090.
6) Shikimate 3-phosphate <=> 5-O-(1-Carboxyvinyl)-3-phosphoshikimate. Phosphoenolpyruvate + Shikimate 3-phosphate <=> Orthophosphate + 5-O-(1-Carboxyvinyl)-3-phosphoshikimate (R03460, EC 2.5.1.19). Catalysed by 3-phosphoshikimate 1-carboxyvinyltransferase: JI748_07275.
7) 5-O-(1-Carboxyvinyl)-3-phosphoshikimate => Chorismate. 5-O-(1-Carboxyvinyl)-3-phosphoshikimate <=> Chorismate + Orthophosphate (R01714, EC 4.2.3.5). Catalysed by chorismate synthase: aroC (JI748_09855).

[Reaction sequence 2]
1) Chorismate => Anthranilate. Chorismate + Ammonia <=> Anthranilate + Pyruvate + H2O (R00985, EC 4.1.3.27). Catalysed by anthranilate synthase component I: trpE (JI748_06180); anthranilate synthase component II: JI748_06175. Alternatively: Chorismate + L-Glutamine <=> Anthranilate + Pyruvate + L-Glutamate (R00986, EC 4.1.3.27). Catalysed by anthranilate synthase component I: trpE; anthranilate synthase component II: JI748_06175.
2) Anthranilate <=> N-(5-Phospho-D-ribosyl)anthranilate. N-(5-Phospho-D-ribosyl)anthranilate + Diphosphate <=> Anthranilate + 5-Phospho-alpha-D-ribose 1-diphosphate (R01073, EC 2.4.2.18). Catalysed by anthranilate phosphoribosyltransferase: trpD (JI748_06170).
3) N-(5-Phospho-D-ribosyl)anthranilate <=> 1-(2-Carboxyphenylamino)-1-deoxy-D-ribulose 5-phosphate (R03509, EC 5.3.1.24). Catalysed by phosphoribosylanthranilate isomerase: JI748_14420.
4) 1-(2-Carboxyphenylamino)-1-deoxy-D-ribulose 5-phosphate <=> Indoleglycerol phosphate. 1-(2-Carboxyphenylamino)-1-deoxy-D-ribulose 5-phosphate <=> Indoleglycerol phosphate + CO2 + H2O (R03508, EC 4.1.1.48). Catalysed by indole-3-glycerol phosphate synthase: trpC (JI748_06165).
5) Indoleglycerol phosphate <=> L-Tryptophan. L-Serine + Indoleglycerol phosphate <=> L-Tryptophan + D-Glyceraldehyde 3-phosphate + H2O (R02722, EC 4.2.1.20). Catalysed by tryptophan synthase alpha chain: JI748_14410; tryptophan synthase beta chain: trpB (JI748_14415).

[Further reactions]
  Prephenate => Phenylpyruvate. Prephenate <=> Phenylpyruvate + H2O + CO2 (R01373, EC 4.2.1.51). Catalysed by prephenate dehydratase: JI748_12380.
  Phenylpyruvate <=> L-Phenylalanine. L-Phenylalanine + 2-Oxoglutarate <=> Phenylpyruvate + L-Glutamate (R00694, EC 2.6.1.1, 2.6.1.9). Catalysed by aspartate aminotransferase: JI748_02575, JI748_07180; aspartate aminotransferase: JI748_10715; histidinol-phosphate aminotransferase: JI748_04270, JI748_16875.
  Prephenate <=> 3-(4-Hydroxyphenyl)pyruvate. Prephenate + NAD+ <=> 3-(4-Hydroxyphenyl)pyruvate + CO2 + NADH + H+ (R01728, EC 1.3.1.12). Catalysed by cyclohexadieny/prephenate dehydrogenase: JI748_16880.
  3-(4-Hydroxyphenyl)pyruvate <=> L-Tyrosine. L-Tyrosine + 2-Oxoglutarate <=> 3-(4-Hydroxyphenyl)pyruvate + L-Glutamate (R00734, EC 2.6.1.1, 2.6.1.9). Catalysed by aspartate aminotransferase: JI748_02575, JI748_07180; aspartate aminotransferase: JI748_10715; histidinol-phosphate aminotransferase: JI748_04270, JI748_16875.
  L-Arogenate => L-Tyrosine. L-Arogenate + NAD+ <=> L-Tyrosine + CO2 + NADH + H+ (R00732, EC 1.3.1.43). Catalysed by cyclohexadieny/prephenate dehydrogenase: JI748_16880.
  L-Arogenate => L-Phenylalanine. L-Arogenate <=> L-Phenylalanine + H2O + CO2 (R00691, EC 4.2.1.51). Catalysed by prephenate dehydratase: JI748_12380.
  3-Dehydroshikimate => 3,4-Dihydroxybenzoate. 3-Dehydroshikimate <=> 3,4-Dihydroxybenzoate + H2O (R01627, EC 4.2.1.118). Catalysed by 3-dehydroshikimate dehydratase: JI748_03135.
  Shikimate <=> 3-Dehydroshikimate. Shikimate + NAD+ <=> 3-Dehydroshikimate + NADH + H+ (R06847, EC 1.1.1.24). Catalysed by quinate/shikimate dehydrogenase (NAD+): JI748_03145.
  Indoleglycerol phosphate <=> Indole. Indoleglycerol phosphate <=> Indole + D-Glyceraldehyde 3-phosphate (R02340, EC 4.2.1.20). Catalysed by tryptophan synthase alpha chain: JI748_14410; tryptophan synthase beta chain: trpB.
  Indole => L-Tryptophan. L-Serine + Indole <=> L-Tryptophan + H2O (R00674, EC 4.2.1.20). Catalysed by tryptophan synthase alpha chain: JI748_14410; tryptophan synthase beta chain: trpB.
  Quinate <=> 3-Dehydroquinate. Quinate + NAD+ <=> 3-Dehydroquinate + NADH + H+ (R01872, EC 1.1.1.24). Catalysed by quinate/shikimate dehydrogenase (NAD+): JI748_03145.

The pathway described above: Phenylalanine, tyrosine and tryptophan biosynthesis - Devosia rhizoryzae
KEGG pathway drh00400
Class: Metabolism > Amino acid metabolism

[Modules complete in this genome]
  Shikimate pathway, phosphoenolpyruvate + erythrose-4P => chorismate (M00022)
  Tryptophan biosynthesis, chorismate => tryptophan (M00023)
